L-ornithine biosynthesis II in Fragilariopsis cylindrus
Subsystem of 16bestgem Fragilariopsis cylindrus, a genome-scale metabolic model of Fragilariopsis cylindrus. It holds 4 reactions and 6 genes.

1. glutamate dehydrogenase
   NAD(P)+ + H2O + L-glutamate <=> NAD(P)H + 2-oxoglutarate + ammonium + H+  (cytosol)
   Genes: (FRACYDRAFT_209960) or (FRACYDRAFT_209458) or (FRACYDRAFT_192073)

2. Ornithine--oxo-glutarate aminotransferase
   L-ornithine + 2-oxoglutarate <=> L-glutamate + L-glutamate-5-semialdehyde  (cytosol)
   Genes: (FRACYDRAFT_277974) or (FRACYDRAFT_269005)

3. ATP:L-glutamate 5-phosphotransferase
   L-glutamate + ATP => γ-L-glutamyl 5-phosphate + ADP  (cytosol)
   Genes: FRACYDRAFT_211069

4. L-Glutamate-5-semialdehyde:NADP+ 5-oxidoreductase (phosphorylationg)
   γ-L-glutamyl 5-phosphate + NADPH + H+ => L-glutamate-5-semialdehyde + phosphate + NADP+  (cytosol)
   Genes: FRACYDRAFT_211069